Pathway: Lipopolysaccharide biosynthesis - Rhodopseudomonas palustris BisB18
KEGG pathway rpc00540
Organism: Rhodopseudomonas palustris BisB18 (Prokaryotes > Bacteria > Alphaproteobacteria > Rhodopseudomonas)
The steps and any description are KEGG's general ones. This genome's genes are matched to them by orthology.
Class: Metabolism > Glycan biosynthesis and metabolism

Lipopolysaccharide (LPS) is the major component of the outer membrane of Gram-negative bacteria consisting of three domains: a hydrophobic anchor called lipid A, a non-repeating core oligosaccharide (OS) and a repetitive glycan polymer called O-antigen or O-polysaccharide (O-PS). The enzymes for the biosynthesis of lipid A are well conserved among Gram-negative bacterial species. The core OS connecting lipid A with O-antigen is divided into inner and outer parts. Five core types, K-12 and R1-R4, are identified in Escherichia coli, with the common inner part composed of Kdo (ketodeoxyoctulosonic acid) and Hep (heptose) residues and the outer part made of various sugar residues. O-antigen is the most variable part used for serotyping of pathogenic Escherichia coli, where about 170 types are known. All three domains are involved in toxicity, pathogenicity, antimicrobial resistance and other activities.

KDO2-lipid A biosynthesis, Raetz pathway, LpxL-LpxM type (module M00060, partly present)
1. UDP-N-acetyl-alpha-D-glucosamine => UDP-3-O-(3-hydroxytetradecanoyl)-N-acetylglucosamine. (3R)-3-Hydroxytetradecanoyl-[acyl-carrier protein] + UDP-N-acetyl-alpha-D-glucosamine <=> Acyl-carrier protein + UDP-3-O-(3-hydroxytetradecanoyl)-N-acetylglucosamine (R04567, EC 2.3.1.129). Catalysed by UDP-N-acetylglucosamine acyltransferase: RPC_2447.
2. UDP-3-O-(3-hydroxytetradecanoyl)-N-acetylglucosamine => UDP-3-O-(3-hydroxytetradecanoyl)-D-glucosamine. UDP-3-O-(3-hydroxytetradecanoyl)-N-acetylglucosamine + H2O <=> UDP-3-O-(3-hydroxytetradecanoyl)-D-glucosamine + Acetate (R04587, EC 3.5.1.108). Catalysed by UDP-3-O-[3-hydroxymyristoyl] N-acetylglucosamine deacetylase: RPC_3297.
3. UDP-3-O-(3-hydroxytetradecanoyl)-D-glucosamine => UDP-2,3-bis(3-hydroxytetradecanoyl)glucosamine. UDP-3-O-(3-hydroxytetradecanoyl)-D-glucosamine + (3R)-3-Hydroxytetradecanoyl-[acyl-carrier protein] <=> UDP-2,3-bis(3-hydroxytetradecanoyl)glucosamine + Acyl-carrier protein (R04550, EC 2.3.1.191). Catalysed by UDP-3-O-[3-hydroxymyristoyl] glucosamine N-acyltransferase: RPC_2445, RPC_2464.
4. UDP-2,3-bis(3-hydroxytetradecanoyl)glucosamine => Lipid X. UDP-2,3-bis(3-hydroxytetradecanoyl)glucosamine + H2O <=> UMP + Lipid X (R04549, EC 3.6.1.54). Catalysed by UDP-2,3-diacylglucosamine hydrolase: RPC_2448.
5. UDP-2,3-bis(3-hydroxytetradecanoyl)glucosamine + Lipid X => Lipid A disaccharide. UDP-2,3-bis(3-hydroxytetradecanoyl)glucosamine + Lipid X <=> UDP + Lipid A disaccharide (R04606, EC 2.4.1.182). Catalysed by lipid-A-disaccharide synthase: RPC_2449.
6. Lipid A disaccharide => 2,3,2'3'-Tetrakis(3-hydroxytetradecanoyl)-D-glucosaminyl-1,6-beta-D-glucosamine 1,4'-bisphosphate. ATP + Lipid A disaccharide <=> ADP + 2,3,2'3'-Tetrakis(3-hydroxytetradecanoyl)-D-glucosaminyl-1,6-beta-D-glucosamine 1,4'-bisphosphate (R04657, EC 2.7.1.130). Catalysed by tetraacyldisaccharide 4'-kinase: RPC_4704.
7. 2,3,2'3'-Tetrakis(3-hydroxytetradecanoyl)-D-glucosaminyl-1,6-beta-D-glucosamine 1,4'-bisphosphate => 3-Deoxy-D-manno-octulosonyl-lipid IV(A). 2,3,2'3'-Tetrakis(3-hydroxytetradecanoyl)-D-glucosaminyl-1,6-beta-D-glucosamine 1,4'-bisphosphate + CMP-3-deoxy-D-manno-octulosonate <=> 3-Deoxy-D-manno-octulosonyl-lipid IV(A) + CMP (R04658, EC 2.4.99.12). Catalysed by 3-deoxy-D-manno-octulosonic-acid transferase: RPC_4705.
8. 3-Deoxy-D-manno-octulosonyl-lipid IV(A) => KDO2-lipid IVA. 3-Deoxy-D-manno-octulosonyl-lipid IV(A) + CMP-3-deoxy-D-manno-octulosonate <=> KDO2-lipid IVA + CMP (R05074, EC 2.4.99.13). Catalysed by 3-deoxy-D-manno-octulosonic-acid transferase: RPC_4705.
9. KDO2-lipid IVA => Lauroyl-KDO2-lipid IV(A). Dodecanoyl-[acyl-carrier protein] + KDO2-lipid IVA <=> Lauroyl-KDO2-lipid IV(A) + Acyl-carrier protein (R05146, EC 2.3.1.241). Catalysed by Kdo2-lipid IVA lauroyltransferase/acyltransferase: RPC_2032, RPC_2106.
10. Lauroyl-KDO2-lipid IV(A) => KDO2-lipid A. Reaction R05075. No gene is listed for this step.

Further reactions
- Octadecanoyl-[acyl-carrier protein] + H. pylori KDO2-lipid IVA <=> Stearoyl-KDO2-lipid IVA + Acyl-carrier protein (R12193, EC 2.3.1.-). Catalysed by Kdo2-lipid IVA lauroyltransferase/acyltransferase: RPC_2032, RPC_2106.
- 3-Deoxy-D-manno-octulosonyl-lipid IV(A) + CMP-3-deoxy-D-manno-octulosonate <=> Di[3-deoxy-D-manno-octulosonyl]-lipid IV(A) + CMP (R06285, EC 2.4.99.13). Catalysed by 3-deoxy-D-manno-octulosonic-acid transferase: RPC_4705.

Other genes on the map
- RPC_1342: glycosyl transferase, group 1 [K02844; EC 2.4.1.-]
- RPC_1428: Lipopolysaccharide heptosyltransferase I [K02841; EC 2.4.99.23]
- RPC_1430: Lipopolysaccharide heptosyltransferase II [K02843; EC 2.4.99.24]

Compounds on the reference map, across all species
UDP-N-acetyl-alpha-D-glucosamine; Acyl-carrier protein; 3-Deoxy-D-manno-octulosonate; Octadecanoyl-[acyl-carrier protein]; CMP-3-deoxy-D-manno-octulosonate; UDP-2,3-bis(3-hydroxytetradecanoyl)glucosamine; UDP-3-O-(3-hydroxytetradecanoyl)-N-acetylglucosamine; Lipid X; 2,3,2'3'-Tetrakis(3-hydroxytetradecanoyl)-D-glucosaminyl-1,6-beta-D-glucosamine 1,4'-bisphosphate; Lipid A disaccharide; Dodecanoyl-[acyl-carrier protein]; Tetradecanoyl-[acp]; UDP-3-O-(3-hydroxytetradecanoyl)-D-glucosamine; 3-Deoxy-D-manno-octulosonyl-lipid IV(A); KDO2-lipid IVA; KDO2-lipid A; Lauroyl-KDO2-lipid IV(A); ADP-L-glycero-beta-D-manno-heptose; Undecaprenyl phosphate alpha-L-Ara4N; 4-O-Phospho-alpha-Kdo-(2->6)-lipid IVA; Lipid IIA; alpha-Kdo-(2->4)-alpha-Kdo-(2->6)-[4-P-L-Ara4N]-lipid A; (9Z)-Hexadec-9-enoyl-KDO2-lipid IV(A); KDO2-lipid A 1-diphosphate; PEtN-KDO2-lipid A; KDO2-lipid A 1-(2-aminoethyl diphosphate); KDO2-lipid A 1,4'-bis(2-aminoethyl diphosphate); Lipid IVB; Deacyl-lipid IVB; Deacyl-lipid IVA; H. pylori KDO2-lipid A; Palmitoleoyl-myristoyl-KDO2-lipid A; 3'-O-Deacylated KDO2-lipid A; C16-KDO2-lipid A; 1-Dephospho-KDO2-lipid A; 1-PEtN-KDO2-lipid A; 1-PEtN-KDO-lipid A; 4'-Dephosphorylated 1-PEtN-KDO-lipid A; H. pylori KDO-lipid A; Stearoyl-KDO2-lipid IVA; Lipid IIB; (S)-2-Hydroxymyristate-modified lipid A; H. pylori KDO2-lipid IVA

Related pathways
- Amino sugar and nucleotide sugar metabolism; Biosynthesis of various nucleotide sugars
